Pathway: RNA polymerase - Corynebacterium breve
KEGG pathway cbre03020
Organism: Corynebacterium breve (Prokaryotes > Bacteria > Actinomycetota > Corynebacterium)
Derived from the reference map by orthology, which does not show that the pathway is active here.
Class: Genetic Information Processing > Transcription

## Genes
- QP027_01325: DNA-directed RNA polymerase subunit beta [K03043; EC 2.7.7.6]
- QP027_01330: DNA-directed RNA polymerase subunit beta' [K03046; EC 2.7.7.6]
- QP027_01625: DNA-directed RNA polymerase subunit alpha [K03040; EC 2.7.7.6]
- rpoZ (QP027_05905): DNA-directed RNA polymerase subunit omega [K03060; EC 2.7.7.6]
